Organism: [Pasteurella] mairii. Proteins placed by automatic annotation (unreviewed entries).

Other members. Genes: hpaC (NCTC10699_02399, A0A379B7Y7)

Pathway: 4-hydroxyphenylacetate degradation (aromatic compound metabolism) in [Pasteurella] mairii.
